Proteasomal Pup-dependent pathway in Klenkia soli

Class: Protein degradation. Proteins placed by automatic annotation (unreviewed entries).

Other members. Genes: pup (SAMN05660199_01209, A0A1H0GDI5), prcB (SAMN05660199_01210, A0A1H0GDV4), prcA (SAMN05660199_01211, A0A1H0GDZ7), pafA (SAMN05660199_01212, A0A1H0GE85)
